# Lipoic acid metabolism - Streptomyces albireticuli
KEGG pathway salj00785
Organism: Streptomyces albireticuli (Prokaryotes > Bacteria > Actinomycetota > Streptomyces)
Projected from a reference pathway through KEGG orthologs, so not all of it need apply to this organism.
Class: Metabolism > Metabolism of cofactors and vitamins

[Pyruvate oxidation, pyruvate => acetyl-CoA (module M00307, complete in this genome)]
(1) Pyruvate + Thiamin diphosphate => 2-(alpha-Hydroxyethyl)thiamine diphosphate. Pyruvate + Thiamin diphosphate <=> 2-(alpha-Hydroxyethyl)thiamine diphosphate + CO2 (R00014, EC 1.2.4.1). Catalysed by pyruvate dehydrogenase E1 component: aceE (SMD11_0611), aceE (SMD11_4717).
(2) 2-(alpha-Hydroxyethyl)thiamine diphosphate + Enzyme N6-(lipoyl)lysine <=> [Dihydrolipoyllysine-residue acetyltransferase] S-acetyldihydrolipoyllysine + Thiamin diphosphate (R03270, EC 1.2.4.1). Catalysed by pyruvate dehydrogenase E1 component: aceE.
(3) [Dihydrolipoyllysine-residue acetyltransferase] S-acetyldihydrolipoyllysine => Acetyl-CoA + Enzyme N6-(dihydrolipoyl)lysine. Acetyl-CoA + Enzyme N6-(dihydrolipoyl)lysine <=> CoA + [Dihydrolipoyllysine-residue acetyltransferase] S-acetyldihydrolipoyllysine (R02569, EC 2.3.1.12). Catalysed by pyruvate dehydrogenase E2 component (dihydrolipoyllysine-residue acetyltransferase): SMD11_4880.
* Alternative to steps 1-3: Pyruvate => Acetyl-CoA. Pyruvate + CoA + NAD+ <=> Acetyl-CoA + CO2 + NADH + H+ (R00209, EC 1.2.1.104). Catalysed by pyruvate dehydrogenase E1 component: aceE; dihydrolipoyl dehydrogenase: SMD11_1501, SMD11_4881; pyruvate dehydrogenase E2 component (dihydrolipoyllysine-residue acetyltransferase): SMD11_4880.
(4) Enzyme N6-(dihydrolipoyl)lysine <=> Enzyme N6-(lipoyl)lysine. Enzyme N6-(dihydrolipoyl)lysine + NAD+ <=> Enzyme N6-(lipoyl)lysine + NADH + H+ (R07618, EC 1.8.1.4). Catalysed by dihydrolipoyl dehydrogenase: SMD11_1501, SMD11_4881.

[Lipoic acid biosynthesis, plants and bacteria, octanoyl-ACP => dihydrolipoyl-E2/H (module M00881, complete in this genome)]
(1) Octanoyl-[acp] => [Lipoyl-carrier protein E2]-N6-octanoyl-L-lysine. Octanoyl-[acp] + Lipoyl-carrier protein E2 <=> [Lipoyl-carrier protein E2]-N6-octanoyl-L-lysine + Acyl-carrier protein (R12427, EC 2.3.1.181). Catalysed by lipoyl(octanoyl) transferase: lipB (SMD11_4872).
(2) [Lipoyl-carrier protein E2]-N6-octanoyl-L-lysine => Enzyme N6-(dihydrolipoyl)lysine. [Lipoyl-carrier protein E2]-N6-octanoyl-L-lysine + [Fe-S] cluster scaffold protein carrying a [4Fe-4S]2+ cluster + 2 S-Adenosyl-L-methionine + 2 Reduced [2Fe-2S] ferredoxin + 8 H+ <=> Enzyme N6-(dihydrolipoyl)lysine + [Fe-S] cluster scaffold protein + 2 Hydrogen sulfide + 4 Fe2+ + 2 L-Methionine + 2 5'-Deoxyadenosine + 2 Oxidized [2Fe-2S] ferredoxin (R12423, EC 2.8.1.8). Catalysed by lipoyl synthase: lipA (SMD11_4870).
(3) From the substrate of step 1: Octanoyl-[acp] => [Glycine cleavage system H]-N6-octanoyl-L-lysine. Octanoyl-[acp] + Glycine cleavage system H <=> [Glycine cleavage system H]-N6-octanoyl-L-lysine + Acyl-carrier protein (R12428, EC 2.3.1.181). Catalysed by lipoyl(octanoyl) transferase: lipB.
(4) [Glycine cleavage system H]-N6-octanoyl-L-lysine => Dihydrolipoylprotein. [Glycine cleavage system H]-N6-octanoyl-L-lysine + [Fe-S] cluster scaffold protein carrying a [4Fe-4S]2+ cluster + 2 S-Adenosyl-L-methionine + 2 Reduced [2Fe-2S] ferredoxin + 8 H+ <=> Dihydrolipoylprotein + [Fe-S] cluster scaffold protein + 2 Hydrogen sulfide + 4 Fe2+ + 2 L-Methionine + 2 5'-Deoxyadenosine + 2 Oxidized [2Fe-2S] ferredoxin (R12424, EC 2.8.1.8). Catalysed by lipoyl synthase: lipA.

[Glycine cleavage system (module M00621, complete in this genome)]
(1) Glycine + Lipoylprotein <=> [Protein]-S8-aminomethyldihydrolipoyllysine + CO2 (R03425, EC 1.4.4.2). Catalysed by glycine cleavage system P protein (glycine dehydrogenase): SMD11_5718.
(2) [Protein]-S8-aminomethyldihydrolipoyllysine + Tetrahydrofolate <=> Dihydrolipoylprotein + 5,10-Methylenetetrahydrofolate + Ammonia (R04125, EC 2.1.2.10). Catalysed by glycine cleavage system T protein (aminomethyltransferase): gcvT (SMD11_2104).
(3) Dihydrolipoylprotein <=> Lipoylprotein. Dihydrolipoylprotein + NAD+ <=> Lipoylprotein + NADH + H+ (R03815, EC 1.8.1.4). Catalysed by dihydrolipoyl dehydrogenase: SMD11_1501, SMD11_4881.
(4) From the substrate of step 2: Glycine + Tetrahydrofolate => Ammonia + 5,10-Methylenetetrahydrofolate. Glycine + Tetrahydrofolate + NAD+ <=> 5,10-Methylenetetrahydrofolate + Ammonia + CO2 + NADH + H+ (R01221, EC 1.4.1.27). Catalysed by glycine cleavage system P protein (glycine dehydrogenase): SMD11_5718; dihydrolipoyl dehydrogenase: SMD11_1501, SMD11_4881; glycine cleavage system T protein (aminomethyltransferase): gcvT; glycine cleavage system H protein: gcvH (SMD11_2105).

[Further reactions]
* Links Enzyme N6-(dihydrolipoyl)lysine + 2-Methylpropanoyl-CoA and [Dihydrolipoyllysine-residue (2-methylpropanoyl)transferase] S-(2-methylpropanoyl)dihydrolipoyllysine. 2-Methylpropanoyl-CoA + Enzyme N6-(dihydrolipoyl)lysine <=> CoA + [Dihydrolipoyllysine-residue (2-methylpropanoyl)transferase] S-(2-methylpropanoyl)dihydrolipoyllysine (R02662, EC 2.3.1.168). Catalysed by 2-oxoisovalerate dehydrogenase E2 component (dihydrolipoyl transacylase): SMD11_3494, SMD11_3508.
* Links Enzyme N6-(dihydrolipoyl)lysine + (S)-2-Methylbutanoyl-CoA and [Dihydrolipoyllysine-residue (2-methylpropanoyl)transferase] S-(2-methylbutanoyl)dihydrolipoyllysine. (S)-2-Methylbutanoyl-CoA + Enzyme N6-(dihydrolipoyl)lysine <=> CoA + [Dihydrolipoyllysine-residue (2-methylpropanoyl)transferase] S-(2-methylbutanoyl)dihydrolipoyllysine (R03174, EC 2.3.1.168). Catalysed by 2-oxoisovalerate dehydrogenase E2 component (dihydrolipoyl transacylase): SMD11_3494, SMD11_3508.
* Links Enzyme N6-(dihydrolipoyl)lysine + 3-Methylbutanoyl-CoA and [Dihydrolipoyllysine-residue (2-methylpropanoyl)transferase] S-(3-methylbutanoyl)dihydrolipoyllysine. 3-Methylbutanoyl-CoA + Enzyme N6-(dihydrolipoyl)lysine <=> CoA + [Dihydrolipoyllysine-residue (2-methylpropanoyl)transferase] S-(3-methylbutanoyl)dihydrolipoyllysine (R04097, EC 2.3.1.168). Catalysed by 2-oxoisovalerate dehydrogenase E2 component (dihydrolipoyl transacylase): SMD11_3494, SMD11_3508.
* 2-Oxoglutarate + Thiamin diphosphate => 3-Carboxy-1-hydroxypropyl-ThPP. 2-Oxoglutarate + Thiamin diphosphate <=> 3-Carboxy-1-hydroxypropyl-ThPP + CO2 (R00621, EC 1.2.4.2). Catalysed by multifunctional 2-oxoglutarate metabolism enzyme: SMD11_2256.
* 3-Carboxy-1-hydroxypropyl-ThPP + Enzyme N6-(lipoyl)lysine <=> [Dihydrolipoyllysine-residue succinyltransferase] S-succinyldihydrolipoyllysine + Thiamin diphosphate (R03316, EC 1.2.4.2). Catalysed by multifunctional 2-oxoglutarate metabolism enzyme: SMD11_2256.
* Links Thiamin diphosphate + 3-Methyl-2-oxobutanoic acid and 2-Methyl-1-hydroxypropyl-ThPP. 3-Methyl-2-oxobutanoic acid + Thiamin diphosphate <=> 2-Methyl-1-hydroxypropyl-ThPP + CO2 (R07599, EC 1.2.4.4). Catalysed by 2-oxoisovalerate dehydrogenase E1 component subunit alpha: SMD11_3492, SMD11_3506; 2-oxoisovalerate dehydrogenase E1 component subunit beta: SMD11_3493, SMD11_3507.
* Links 2-Methyl-1-hydroxypropyl-ThPP + Enzyme N6-(lipoyl)lysine and Thiamin diphosphate + [Dihydrolipoyllysine-residue (2-methylpropanoyl)transferase] S-(2-methylpropanoyl)dihydrolipoyllysine. 2-Methyl-1-hydroxypropyl-ThPP + Enzyme N6-(lipoyl)lysine <=> [Dihydrolipoyllysine-residue (2-methylpropanoyl)transferase] S-(2-methylpropanoyl)dihydrolipoyllysine + Thiamin diphosphate (R07600, EC 1.2.4.4). Catalysed by 2-oxoisovalerate dehydrogenase E1 component subunit alpha: SMD11_3492, SMD11_3506; 2-oxoisovalerate dehydrogenase E1 component subunit beta: SMD11_3493, SMD11_3507.
* Links Thiamin diphosphate + 4-Methyl-2-oxopentanoate and 3-Methyl-1-hydroxybutyl-ThPP. 4-Methyl-2-oxopentanoate + Thiamin diphosphate <=> 3-Methyl-1-hydroxybutyl-ThPP + CO2 (R07601, EC 1.2.4.4). Catalysed by 2-oxoisovalerate dehydrogenase E1 component subunit alpha: SMD11_3492, SMD11_3506; 2-oxoisovalerate dehydrogenase E1 component subunit beta: SMD11_3493, SMD11_3507.
* Links 3-Methyl-1-hydroxybutyl-ThPP + Enzyme N6-(lipoyl)lysine and Thiamin diphosphate + [Dihydrolipoyllysine-residue (2-methylpropanoyl)transferase] S-(3-methylbutanoyl)dihydrolipoyllysine. 3-Methyl-1-hydroxybutyl-ThPP + Enzyme N6-(lipoyl)lysine <=> [Dihydrolipoyllysine-residue (2-methylpropanoyl)transferase] S-(3-methylbutanoyl)dihydrolipoyllysine + Thiamin diphosphate (R07602, EC 1.2.4.4). Catalysed by 2-oxoisovalerate dehydrogenase E1 component subunit alpha: SMD11_3492, SMD11_3506; 2-oxoisovalerate dehydrogenase E1 component subunit beta: SMD11_3493, SMD11_3507.
* Links Thiamin diphosphate + (S)-3-Methyl-2-oxopentanoic acid and 2-Methyl-1-hydroxybutyl-ThPP. (S)-3-Methyl-2-oxopentanoic acid + Thiamin diphosphate <=> 2-Methyl-1-hydroxybutyl-ThPP + CO2 (R07603, EC 1.2.4.4). Catalysed by 2-oxoisovalerate dehydrogenase E1 component subunit alpha: SMD11_3492, SMD11_3506; 2-oxoisovalerate dehydrogenase E1 component subunit beta: SMD11_3493, SMD11_3507.
* Links 2-Methyl-1-hydroxybutyl-ThPP + Enzyme N6-(lipoyl)lysine and Thiamin diphosphate + [Dihydrolipoyllysine-residue (2-methylpropanoyl)transferase] S-(2-methylbutanoyl)dihydrolipoyllysine. 2-Methyl-1-hydroxybutyl-ThPP + Enzyme N6-(lipoyl)lysine <=> [Dihydrolipoyllysine-residue (2-methylpropanoyl)transferase] S-(2-methylbutanoyl)dihydrolipoyllysine + Thiamin diphosphate (R07604, EC 1.2.4.4). Catalysed by 2-oxoisovalerate dehydrogenase E1 component subunit alpha: SMD11_3492, SMD11_3506; 2-oxoisovalerate dehydrogenase E1 component subunit beta: SMD11_3493, SMD11_3507.
* [Dihydrolipoyllysine-residue succinyltransferase] S-succinyldihydrolipoyllysine => Succinyl-CoA + Enzyme N6-(dihydrolipoyl)lysine. Succinyl-CoA + Enzyme N6-(dihydrolipoyl)lysine <=> CoA + [Dihydrolipoyllysine-residue succinyltransferase] S-succinyldihydrolipoyllysine (R02570, EC 2.3.1.61). Catalysed by multifunctional 2-oxoglutarate metabolism enzyme: SMD11_2256.
* (R)-Lipoate => Lipoyl-AMP. ATP + (R)-Lipoate <=> Diphosphate + Lipoyl-AMP (R07770, EC 6.3.1.20). Catalysed by lipoate---protein ligase: lplA (SMD11_1361).
* Octanoic acid => [Lipoyl-carrier protein E2]-N6-octanoyl-L-lysine. ATP + Octanoic acid + Lipoyl-carrier protein E2 <=> [Lipoyl-carrier protein E2]-N6-octanoyl-L-lysine + AMP + Diphosphate (R12429, EC 6.3.1.20). Catalysed by lipoate---protein ligase: lplA.
* (R)-Lipoate => Lipoylprotein. ATP + (R)-Lipoate + Glycine cleavage system H <=> Lipoylprotein + AMP + Diphosphate (R12433, EC 6.3.1.20). Catalysed by lipoate---protein ligase: lplA.
* Dihydrolipoate => Dihydrolipoyl-AMP. ATP + Dihydrolipoate <=> Dihydrolipoyl-AMP + Diphosphate (R12434). Catalysed by lipoate---protein ligase: lplA.
* (R)-Lipoate => Enzyme N6-(lipoyl)lysine. ATP + (R)-Lipoate + Lipoyl-carrier protein E2 <=> Enzyme N6-(lipoyl)lysine + AMP + Diphosphate (R12449, EC 6.3.1.20). Catalysed by lipoate---protein ligase: lplA.

[Modules complete in this genome]
* Glycine cleavage system (M00621)
* Pyruvate oxidation, pyruvate => acetyl-CoA (M00307)
* Lipoic acid biosynthesis, plants and bacteria, octanoyl-ACP => dihydrolipoyl-E2/H (M00881)
